Target: Npy
Organism: Rattus norvegicus (translated from human by orthology)
Evidence: text mining, prediction, high-throughput screens or automatic expansion of pathway diagrams; not curated as such by hand
Identifier: P07808
Protein name: Pro-neuropeptide Y

Text-mined or predicted regulation:
Tfap2a induces transcription of Npy [ExTRI; PMID 10847586, 8123590, 9572272]
Ascl1 (Achaete-scute homolog 1) represses transcription of Npy [GEREDB; PMID 16469766]
Bsx induces transcription of Npy [GEREDB; PMID 17550780]
Lhx1 (LIM/homeobox protein Lhx1) induces transcription of Npy [GEREDB; PMID 18721803]
Pbx1 induces transcription of Npy [ExTRI; PMID 12878188]
Ptf1a (Pancreas transcription factor 1 subunit alpha) induces transcription of Npy [GEREDB; PMID 18721803]
Transcription factors without a cited paper, each regulates transcription of Npy: A0A8I5ZMQ8, Foxa1, Gata3, Hnf4a, Mitf, Prdm14 [PAZAR, DoRothEA confidence D]; Nfic [RegNetwork, TRED, DoRothEA confidence D]